# Autophagy - animal - Sciurus carolinensis (gray squirrel)
KEGG pathway ncar04140
Organism: Sciurus carolinensis (gray squirrel) (Eukaryotes > Animals > Mammals > Rodents)
The steps and any description are KEGG's general ones. This genome's genes are matched to them by orthology.
Class: Cellular Processes > Transport and catabolism

Autophagy (or macroautophagy) is a cellular catabolic pathway involving in protein degradation, organelle turnover, and non-selective breakdown of cytoplasmic components, which is evolutionarily conserved among eukaryotes and exquisitely regulated. This progress initiates with production of the autophagosome, a double-membrane intracellular structure of reticular origin that engulfs cytoplasmic contents and ultimately fuses with lysosomes for cargo degradation. Autophagy is regulated in response to extra- or intracellular stress and signals such as starvation, growth factor deprivation and ER stress. Constitutive level of autophagy plays an important role in cellular homeostasis and maintains quality control of essential cellular components.

Interactions and regulation (reference wiring, genes placed by orthology):
The complex of Igf1r + Ins activates Irs1 group (Irs1, Irs2, Irs4, 124970787 [IRS3]).
The complex of Igf1r + Ins indirectly activates Hras group (Hras, Kras, Nras, Mras, Rras, Rras2, 124991017 [KRAS], 124966277 [RRAS2]).
Irs1 group activates Pik3cd group (Pik3cd, Pik3cb, Pik3ca, Pik3r2, Pik3r1).
Pik3cd group activates Phosphatidylinositol-3,4,5-trisphosphate by phosphorylation.
Phosphatidylinositol-3,4,5-trisphosphate activates Pdpk1.
Pdpk1 activates Akt3/Akt2/Akt1 by phosphorylation.
Akt3/Akt2/Akt1 inhibits the complex of Tsc2 + Tsc1 by phosphorylation.
The complex of Tsc2 + Tsc1 inhibits Rheb.
Rheb activates the complex of Rptor + Deptor + Mtor + Akt1s1 + Mlst8.
The complex of Rptor + Deptor + Mtor + Akt1s1 + Mlst8 activates Igbp1 and Rps6kb2/Rps6kb1.
The complex of Rptor + Deptor + Mtor + Akt1s1 + Mlst8 inhibits Ulk1/Ulk2/124985429 [ULK2] and Atg13 by phosphorylation.
Rps6kb2/Rps6kb1 indirectly inhibits Irs1 group.
Igbp1 activates Ppp2cb/Ppp2ca.
Ppp2cb/Ppp2ca inhibits Ulk1/Ulk2/124985429 [ULK2] by dephosphorylation.
Ulk1/Ulk2/124985429 [ULK2] activates Atg2a/Atg2b, Rb1cc1, Atg13, Becn2/Becn1, Ambra1 and Smcr8 by phosphorylation.
Ulk1/Ulk2/124985429 [ULK2] activates Atg14.
Ulk1/Ulk2/124985429 [ULK2] binds Atg101.
Atg13 activates Atg9a/Atg9b, Atg14 and Vmp1.
Atg13 binds Rb1cc1 and Atg101.
Rb1cc1 activates Atg16l1/Atg16l2.
Vmp1 activates Becn2/Becn1.
Becn2/Becn1 activates Nrbf2 and Pik3c3.
Nrbf2 activates Pik3c3.
Pik3c3 activates 1-Phosphatidyl-D-myo-inositol by phosphorylation.
Atg14 activates Nrbf2.
Atg14 binds Becn2/Becn1.
Atg2a/Atg2b binds Wipi2 group (Wipi2, Wipi1, Wdr45, Wdr45b).
Wipi2 group activates Atg16l1/Atg16l2.
Ambra1 activates Becn2/Becn1 by phosphorylation.
Ambra1 activates Traf6.
Traf6 activates Ulk1/Ulk2/124985429 [ULK2] by ubiquitination.
Hras group indirectly activates Pdpk1.
Hras group activates Raf1.
Raf1 activates Map2k1/Map2k2 by phosphorylation.
Map2k1/Map2k2 activates Mapk3/Mapk1 by phosphorylation.
Mapk3/Mapk1 activates the complex of Tsc2 + Tsc1 by phosphorylation.
Pten inhibits Phosphatidylinositol-3,4,5-trisphosphate by dephosphorylation.
Deptor inhibits Mtor.
The complex of Tbk1 + Tank activates Smcr8 by phosphorylation.
The complex of C9orf72 + Wdr41 + Smcr8 activates Rab8a/Rab39b/124985792 [RAB8A].
Rab8a/Rab39b/124985792 [RAB8A] binds GDP.
Rab8a/Rab39b/124985792 [RAB8A] binds GTP.
Rab8a/Rab39b/124985792 [RAB8A] activates Sqstm1.
Rab1a activates C9orf72.
C9orf72 binds Ulk1/Ulk2/124985429 [ULK2], Atg13 and Rb1cc1.
Hif1a indirectly activates Ddit4 and Bnip3.
Bnip3 inhibits Rheb and the complex of Bcl2 + Bcl2l1.
The complex of Bcl2 + Bcl2l1 inhibits Becn2/Becn1.
Ddit4 activates the complex of Tsc2 + Tsc1.
Prkcd activates Mapk8/Mapk9/Mapk10.
Mapk8/Mapk9/Mapk10 inhibits the complex of Bcl2 + Bcl2l1 by phosphorylation.
Rraga activates the complex of Rptor + Deptor + Mtor + Akt1s1 + Mlst8.
Mlst8 binds Mtor.
Stk11 activates Prkaa2/Prkaa1 by phosphorylation.
Prkaa2/Prkaa1 activates the complex of Tsc2 + Tsc1 by phosphorylation.
Prkaa2/Prkaa1 inhibits Rptor by phosphorylation.
Rptor binds Mtor.
Camkk2 activates Prkaa2/Prkaa1 by phosphorylation.
Map3k7 activates Prkaa2/Prkaa1 by phosphorylation.
Prkaca/Prkacb inhibits Prkaa2/Prkaa1, Ulk1/Ulk2/124985429 [ULK2], Atg13 and Gabarapl2 group (Gabarapl2, Gabarap, Gabarapl1, Map1lc3c, Map1lc3b, Map1lc3a, 124972265 [GABARAP], 124960323 [MAP1LC]) by phosphorylation.
Prkaca/Prkacb activates Akt1s1 by phosphorylation.
Akt1s1 inhibits Mtor and Rptor.
Itpr1 inhibits Becn2/Becn1.
Tp53inp2 activates Vmp1 and Gabarapl2 group.
Stx17 activates Atg14.
Supt20h/124972278 [SUPT20H]/124972279 [SUPT20H] activates Atg9a/Atg9b.
Sh3glb1 activates Uvrag and Atg9a/Atg9b.
Uvrag indirectly inhibits Atg14.
Uvrag activates Rubcn and Becn2/Becn1.
Rubcn indirectly inhibits Pik3c3.
Ern1 indirectly activates Mapk8/Mapk9/Mapk10.
Eif2ak3 phosphorylates Eif2s1.
Eif2ak4 phosphorylates Eif2s1.
Dapk1/Dapk3/Dapk2 activates Becn2/Becn1 by phosphorylation.
Bad inhibits the complex of Bcl2 + Bcl2l1.
Hmgb1 group (Hmgb1, 124965996 [HMGB1], 124976115 [HMGB1], 124987471 [HMGB1], 124991068 [HMGB1]) activates Becn2/Becn1.
Pik3r4 activates Pik3c3.
Mtmr4/Mtmr3 inhibits 1-Phosphatidyl-1D-myo-inositol 3-phosphate by dephosphorylation.
1-Phosphatidyl-1D-myo-inositol 3-phosphate activates Wipi2 group and Zfyve1.
Mtmr14 inhibits 1-Phosphatidyl-1D-myo-inositol 3-phosphate by dephosphorylation.
Atg7 activates Atg12 and Gabarapl2 group.
Atg12 binds Atg5.
Atg10 activates Atg12.
Atg16l1/Atg16l2 binds the complex of Atg5 + Atg12.
Rab33b activates Atg16l1/Atg16l2.
The complex of Atg12 + Atg5 + Atg16l1/Atg16l2 activates Atg3.
The complex of Atg12 + Atg5 + Atg16l1/Atg16l2 indirectly activates Gabarapl2 group.
Atg3 activates Gabarapl2 group.
Prkcq indirectly activates Gabarapl2 group.
Atg4c group (Atg4c, Atg4d, Atg4a, Atg4b) activates Gabarapl2 group.
Cflar inhibits Atg3.
Phosphatidylethanolamine binds Gabarapl2 group.
Gabarapl2 group binds Sqstm1 group (Sqstm1, Nbr1, Optn, Calcoco2, Tax1bp1, Wdfy3).
Sqstm1 group binds Uba52 group (Uba52, Rps27a, Ubb, Ubc, 124968641 [RP-L40e], 124980787 [RP-L40e], 124988961 [RP-L40e], 124974413 [UBB_C], 124974416 [UBB_C], 124975875 [UBB_C]).
Stx17 binds Snap29.
Snap29 binds Vamp8.
Ykt6 binds Snap29.
Snap29 binds Stx7.
Gabarapl2 group binds Epg5, Plekhm1, Vps11 group (Vps11, Vps16, Vps18, Vps33a, Vps39, Vps41) and Birc6.
Epg5 binds Rab7a/Rab7b.
Vps11 group binds Rab7a/Rab7b.
Plekhm1 binds Rab7a/Rab7b.

Genes:
Pik3c3 (124965428): phosphatidylinositol 3-kinase catalytic subunit type 3 [K00914; EC 2.7.1.137]
Pik3cd (124963509): phosphatidylinositol 4,5-bisphosphate 3-kinase catalytic subunit delta isoform isoform X1 [K00922; EC 2.7.1.153]
Pik3cb (124993166): phosphatidylinositol 4,5-bisphosphate 3-kinase catalytic subunit beta isoform [K00922; EC 2.7.1.153]
Pik3ca (124993330): phosphatidylinositol 4,5-bisphosphate 3-kinase catalytic subunit alpha isoform [K00922; EC 2.7.1.153]
Pten (124984679): phosphatidylinositol 3,4,5-trisphosphate 3-phosphatase and dual-specificity protein phosphatase PTEN [K01110; EC 3.1.3.16, 3.1.3.48, 3.1.3.67]
Ctsb (124982517): cathepsin B isoform X1 [K01363; EC 3.4.22.1]
Ctsl (124964589): procathepsin L-like [K01365; EC 3.4.22.15]
124965590: procathepsin L-like [K01365; EC 3.4.22.15]
124965742: procathepsin L-like [K01365; EC 3.4.22.15]
Ctsd (124960311): cathepsin D [K01379; EC 3.4.23.5]
Bad (124958534): Bcl-2-antagonist of cell death [K02158]
Bcl2 (124965545): apoptosis regulator Bcl-2 [K02161]
Pik3r2 (124968815): phosphatidylinositol 3-kinase regulatory subunit beta [K02649]
Pik3r1 (124986648): phosphatidylinositol 3-kinase regulatory subunit alpha isoform X1 [K02649]
Hras (124958599): GTPase HRas isoform X1 [K02833]
Uba52 (124968426): ubiquitin-60S ribosomal protein L40 [K02927]
124968641: ubiquitin-like [K02927]
124980787: ubiquitin-like [K02927]
124988961: ubiquitin-60S ribosomal protein L40-like [K02927]
Rps27a (124963395): ubiquitin-40S ribosomal protein S27a [K02977]
Traf6 (124959952): TNF receptor-associated factor 6 [K03175; EC 2.3.2.27]
Eif2s1 (124976810): translation initiation factor 2 subunit 1 [K03237]
Prkaca (124969119): cAMP-dependent protein kinase catalytic subunit alpha isoform X1 [K04345; EC 2.7.11.11]
Prkacb (124985819): cAMP-dependent protein kinase catalytic subunit beta isoform X1 [K04345; EC 2.7.11.11]
Raf1 (124971006): RAF proto-oncogene serine/threonine-protein kinase isoform X1 [K04366; EC 2.7.11.1]
Map2k1 (124977990): dual specificity mitogen-activated protein kinase kinase 1 [K04368; EC 2.7.12.2]
Map2k2 (124969568): dual specificity mitogen-activated protein kinase kinase 2 [K04369; EC 2.7.12.2]
Mapk3 (124970294): mitogen-activated protein kinase 3 [K04371; EC 2.7.11.24]
Mapk1 (124990635): LOW QUALITY PROTEIN: mitogen-activated protein kinase 1-like [K04371; EC 2.7.11.24]
Ppp2cb (124983945): serine/threonine-protein phosphatase 2A catalytic subunit beta isoform [K04382; EC 3.1.3.16]
Ppp2ca (124987135): serine/threonine-protein phosphatase 2A catalytic subunit alpha isoform [K04382; EC 3.1.3.16]
Map3k7 (124988810): mitogen-activated protein kinase kinase kinase 7 isoform X1 [K04427; EC 2.7.11.25]
Mapk8 (124984745): mitogen-activated protein kinase 8 isoform X1 [K04440; EC 2.7.11.24]
Mapk9 (124986765): mitogen-activated protein kinase 9 isoform X1 [K04440; EC 2.7.11.24]
Mapk10 (124994121): mitogen-activated protein kinase 10 isoform X1 [K04440; EC 2.7.11.24]
Akt3 (124962260): LOW QUALITY PROTEIN: RAC-gamma serine/threonine-protein kinase-like [K04456; EC 2.7.11.1]
Akt2 (124966582): RAC-beta serine/threonine-protein kinase [K04456; EC 2.7.11.1]
Akt1 (124976076): RAC-alpha serine/threonine-protein kinase [K04456; EC 2.7.11.1]
Ins (124960685): insulin [K04526]
Bcl2l1 (124976128): bcl-2-like protein 1 isoform X1 [K04570]
Rps6kb2 (124958805): ribosomal protein S6 kinase beta-2 isoform X1 [K04688; EC 2.7.11.1]
Rps6kb1 (124978930): ribosomal protein S6 kinase beta-1 isoform X1 [K04688; EC 2.7.11.1]
Cflar (124979040): CASP8 and FADD-like apoptosis regulator isoform X1 [K04724]
Itpr1 (124970932): inositol 1,4,5-trisphosphate receptor type 1 isoform X1 [K04958]
Igf1r (124978062): insulin-like growth factor 1 receptor [K05087; EC 2.7.10.1]
Tbk1 (124983333): LOW QUALITY PROTEIN: serine/threonine-protein kinase TBK1-like [K05410; EC 2.7.11.10]
Prkcd (124968791): protein kinase C delta type isoform X1 [K06068; EC 2.7.11.13]
Pdpk1 (124970168): 3-phosphoinositide-dependent protein kinase 1 isoform X1 [K06276; EC 2.7.11.1]
Lamp2 (124971354): lysosome-associated membrane glycoprotein 2-like isoform X1 [K06528]
Lamp1 (124985137): lysosome-associated membrane glycoprotein 1-like [K06528]
Irs2 (124984569): insulin receptor substrate 2 [K07187]
Prkaa2 (124983683): 5'-AMP-activated protein kinase catalytic subunit alpha-2 isoform X1 [K07198; EC 2.7.11.31]
Prkaa1 (124987007): 5'-AMP-activated protein kinase catalytic subunit alpha-1 isoform X1 [K07198; EC 2.7.11.31]
Mtor (124979992): serine/threonine-protein kinase mTOR [K07203; EC 2.7.11.1]
Rptor (124979635): LOW QUALITY PROTEIN: regulatory-associated protein of mTOR-like [K07204]
Tsc1 (124964393): tuberous sclerosis 1 [K07206]
Tsc2 (124970035): tuberin isoform X1 [K07207]
Rheb (124990711): Ras homolog enriched in brain [K07208]
Stk11 (124968687): serine/threonine-protein kinase STK11 isoform X1 [K07298; EC 2.7.11.1]
Camkk2 (124990307): calcium/calmodulin-dependent protein kinase kinase 2 isoform X1 [K07359; EC 2.7.11.17]
Kras (124982118): GTPase KRas isoform X1 [K07827]
124991017: GTPase KRas-like [K07827]
Nras (124962389): GTPase NRas [K07828]
Rras (124967072): Ras-related protein R-Ras [K07829]
Rras2 (124958716): ras-related protein R-Ras2 [K07830]
124966277: ras-related protein R-Ras2-like [K07830]
Mras (124993317): Ras-related protein M-Ras [K07831]
Rab1a (124963464): ras-related protein Rab-1A [K07874]
Rab7a (124971048): ras-related protein Rab-7a [K07897; EC 3.6.5.2]
Rab7b (124962371): ras-related protein Rab-7b [K07898]
Rab8a (124969448): ras-related protein Rab-8A [K07901]
124985792: LOW QUALITY PROTEIN: ras-related protein Rab-8A-like [K07901]
Rab33b (124994962): ras-related protein Rab-33B [K07920]
Rab39b (124972087): ras-related protein Rab-39B [K07925]
Mlst8 (124970271): target of rapamycin complex subunit LST8 isoform X1 [K08266]
Hif1a (124976926): hypoxia-inducible factor 1 alpha [K08268]
Ulk2 (124979750): LOW QUALITY PROTEIN: serine/threonine-protein kinase ULK2-like [K08269; EC 2.7.11.1]
124985429: LOW QUALITY PROTEIN: serine/threonine-protein kinase ULK2-like [K08269; EC 2.7.11.1]
Ddit4 (124984351): DNA-damage-inducible transcript 4 [K08270]
Atg13 (124959733): autophagy-related protein 13 isoform X1 [K08331]
Pik3r4 (124992962): phosphoinositide 3-kinase regulatory subunit 4 [K08333; EC 2.7.11.1]
Becn2 (124961355): beclin-2-like [K08334]
Becn1 (124979174): beclin-1 isoform X1 [K08334]
Atg12 (124986713): ubiquitin-like protein ATG12 isoform X1 [K08336]
Atg7 (124971231): ubiquitin-like modifier-activating enzyme ATG7 isoform X1 [K08337]
Atg5 (124988817): autophagy protein 5 isoform X1 [K08339]
Gabarapl2 (124966514): gamma-aminobutyric acid receptor-associated protein-like 2 [K08341]
124972265: gamma-aminobutyric acid receptor-associated protein-like isoform X1 [K08341]
Gabarap (124979597): gamma-aminobutyric acid receptor-associated protein [K08341]
Gabarapl1 (124982440): gamma-aminobutyric acid receptor-associated protein-like 1 [K08341]
Atg4c (124967068): cysteine protease ATG4C isoform X1 [K08342; EC 3.4.22.-]
Atg4d (124968844): cysteine protease ATG4D isoform X1 [K08342; EC 3.4.22.-]
Atg4a (124971599): cysteine protease ATG4A [K08342; EC 3.4.22.-]
Atg4b (124980581): cysteine protease ATG4B [K08342; EC 3.4.22.-]
Atg3 (124992702): ubiquitin-like-conjugating enzyme ATG3 [K08343]
Stx7 (124988605): syntaxin-7 isoform X1 [K08488]
Stx17 (124964243): syntaxin-17 [K08491]
Snap29 (124991944): synaptosomal-associated protein 29 [K08509]
Vamp8 (124963638): vesicle-associated membrane protein 8 [K08512]
Ykt6 (124990770): synaptobrevin homolog YKT6 [K08516]
124974413: polyubiquitin-B-like [K08770]
124974416: polyubiquitin-like [K08770]
124975875: polyubiquitin-like [K08770]
Ubb (124980729): polyubiquitin-B [K08770]
Ubc (124991900): polyubiquitin-C [K08770]
Dapk1 (124964285): death-associated protein kinase 1 isoform X1 [K08803; EC 2.7.11.1]
Dapk3 (124969347): death-associated protein kinase 3 [K08803; EC 2.7.11.1]
Dapk2 (124976835): death-associated protein kinase 2 isoform X1 [K08803; EC 2.7.11.1]
Ern1 (124979930): serine/threonine-protein kinase/endoribonuclease IRE1 isoform X1 [K08852; EC 2.7.11.1, 3.1.26.-]
Eif2ak3 (124975124): eukaryotic translation initiation factor 2-alpha kinase 3-like isoform X1 [K08860; EC 2.7.11.1]
124960323: microtubule-associated proteins 1A/1B light chain 3B-like [K10435]
Map1lc3c (124962379): microtubule-associated proteins 1A/1B light chain 3C-like [K10435]
Map1lc3b (124966331): microtubule-associated proteins 1A/1B light chain 3B [K10435]
Map1lc3a (124977765): microtubule-associated proteins 1A/1B light chain 3A [K10435]
Birc6 (124962731): LOW QUALITY PROTEIN: baculoviral IAP repeat-containing protein 6-like [K10586; EC 2.3.2.23]
124965996: LOW QUALITY PROTEIN: high mobility group protein B1-like [K10802]
124976115: high mobility group protein B1-like [K10802]
Hmgb1 (124985405): high mobility group protein B1 [K10802]
124987471: high mobility group protein B1-like [K10802]
124991068: LOW QUALITY PROTEIN: high mobility group protein B1-like [K10802]
Sh3glb1 (124983867): endophilin-B1 isoform X1 [K11248]
Tank (124979950): TRAF family member-associated NF-kappa-B activator [K12650]
Sqstm1 (124986635): sequestosome-1 [K14381]
Bnip3 (124985247): BCL2/adenovirus E1B 19 kDa protein-interacting protein 3 [K15464]
Irs1 (124979751): insulin receptor substrate 1 [K16172]
Akt1s1 (124967127): proline-rich AKT1 substrate 1 isoform X1 [K16184]
Rraga (124964477): ras-related GTP-binding protein A [K16185]
Eif2ak4 (124976213): eIF-2-alpha kinase GCN2 isoform X1 [K16196; EC 2.7.11.1]
124970787: insulin receptor substrate 3 [K17445]
Irs4 (124972126): insulin receptor substrate 4 [K17446]
Rb1cc1 (124992972): RB1-inducible coiled-coil protein 1 isoform X1 [K17589]
Zfyve1 (124977776): zinc finger FYVE domain-containing protein 1 [K17603]
Igbp1 (124972592): immunoglobulin-binding protein 1 isoform X1 [K17606]
Atg10 (124987450): ubiquitin-like-conjugating enzyme ATG10 isoform X1 [K17888]
Atg14 (124977862): beclin 1-associated autophagy-related key regulator [K17889]
Atg16l1 (124979776): autophagy-related protein 16-1 isoform X1 [K17890]
Atg2a (124960149): autophagy-related protein 2 homolog A isoform X1 [K17906]
Atg2b (124972994): autophagy-related protein 2 homolog B isoform X1 [K17906]
Atg9a (124978855): autophagy-related protein 9A isoform X1 [K17907]
Atg9b (124990692): autophagy-related protein 9B [K17907]
Wipi2 (124970455): WD repeat domain phosphoinositide-interacting protein 2 isoform X1 [K17908]
Wipi1 (124980634): WD repeat domain phosphoinositide-interacting protein 1 isoform X1 [K17908]
Ambra1 (124958674): activating molecule in BECN1-regulated autophagy protein 1 isoform X1 [K17985]
Nbr1 (124979167): next to BRCA1 gene 1 protein isoform X1 [K17987]
Prkcq (124962303): protein kinase C theta type isoform X1 [K18052; EC 2.7.11.13]
Mtmr4 (124980214): myotubularin-related protein 4 isoform X1 [K18082; EC 3.1.3.48, 3.1.3.64, 3.1.3.95]
Mtmr3 (124990378): myotubularin-related protein 3 isoform X1 [K18082; EC 3.1.3.48, 3.1.3.64, 3.1.3.95]
Mtmr14 (124971017): myotubularin-related protein 14 isoform X1 [K18086; EC 3.1.3.64, 3.1.3.95]
Rubcn (124992660): LOW QUALITY PROTEIN: run domain Beclin-1-interacting and cysteine-rich domain-containing protein-like [K19330]
Atg101 (124982613): autophagy-related protein 101 [K19730]
Optn (124962278): optineurin isoform X1 [K19946]
Vps11 (124960347): vacuolar protein sorting-associated protein 11 homolog [K20179]
Vps16 (124976838): vacuolar protein sorting-associated protein 16 homolog isoform X1 [K20180]
Vps18 (124978060): vacuolar protein sorting-associated protein 18 homolog [K20181]
Vps33a (124991747): vacuolar protein sorting-associated protein 33A [K20182]
Vps39 (124977585): vam6/Vps39-like protein isoform X1 [K20183]
Vps41 (124991122): vacuolar protein sorting-associated protein 41 homolog [K20184]
Deptor (124992517): DEP domain-containing mTOR-interacting protein [K20402]
Atg16l2 (124960601): protein Atg16l2 isoform X1 [K20868]
124972278: transcription factor SPT20 homolog [K21245]
124972279: transcription factor SPT20 homolog [K21245]
Supt20h (124984544): transcription factor SPT20 homolog isoform X1 [K21245]
Nrbf2 (124984919): nuclear receptor-binding factor 2 isoform X1 [K21246]
Tp53inp2 (124977713): tumor protein p53-inducible nuclear protein 2 [K21247]
Vmp1 (124980093): vacuole membrane protein 1 [K21248]
Uvrag (124958355): UV radiation resistance-associated gene protein isoform X1 [K21249]
Tax1bp1 (124990704): tax1-binding protein 1 homolog isoform X1 [K21347]
Calcoco2 (124979978): calcium-binding and coiled-coil domain-containing protein 2 [K21348]
Ulk1 (124990355): serine/threonine-protein kinase ULK1 isoform X1 [K21357; EC 2.7.11.1]
Wdfy3 (124994230): WD repeat and FYVE domain-containing protein 3 [K22262]
Wdr45 (124972610): WD repeat domain phosphoinositide-interacting protein 4 isoform X1 [K22991]
Wdr45b (124980084): WD repeat domain phosphoinositide-interacting protein 3 [K22991]
Plekhm1 (124980316): pleckstrin homology domain-containing family M member 1 isoform X1 [K23282]
C9orf72 (124964945): guanine nucleotide exchange factor C9orf72 homolog isoform X1 [K23609]
Wdr41 (124987577): WD repeat-containing protein 41 isoform X1 [K23610]
Smcr8 (124980778): guanine nucleotide exchange protein SMCR8 isoform X1 [K23611]
Epg5 (124965477): ectopic P granules protein 5 homolog isoform X1 [K23883]
